Arginine biosynthesis in Shigella flexneri 2a 301

Genome GCF_000006925.2 (Gammaproteobacteria); 11 of 12 orthologous groups present.

- ArgA, N-acetylglutamate synthase (COG1246; EC 2.3.1.1): SF2829 (NP_708609.2, 443 aa), SF3960 (NP_709688.1, 329 aa), SF4233 (NP_709945.1, 167 aa)
  L-glutamate + acetyl-CoA = N-acetyl-L-glutamate + CoA + H(+)
- ArgB, N-acetylglutamate kinase (COG0548; EC 2.7.2.8): SF2829 (NP_708609.2, 443 aa), SF4036 (NP_709759.2, 257 aa)
  N-acetyl-L-glutamate + ATP = N-acetyl-L-glutamyl 5-phosphate + ADP
- ArgC, N-acetyl-gamma-glutamylphosphate reductase (COG0002; EC 1.2.1.38): SF4035 (NP_709758.1, 334 aa)
  N-acetyl-L-glutamate 5-semialdehyde + phosphate + NADP(+) = N-acetyl-L-glutamyl 5-phosphate + NADPH + H(+)
- ArgD, Acetylornithine aminotransferase (COG0160; EC 2.6.1.11): SF1307 (NP_707211.1, 421 aa), SF2689 (NP_708475.1, 375 aa)
  N(2)-acetyl-L-ornithine + 2-oxoglutarate = N-acetyl-L-glutamate 5-semialdehyde + L-glutamate
- ArgD, Acetylornithine aminotransferase (COG4992; EC 2.6.1.11;EC 2.6.1.17): SF3114 (NP_708880.4, 429 aa), SF3378 (NP_709134.1, 406 aa)
  N(2)-acetyl-L-ornithine + 2-oxoglutarate = N-acetyl-L-glutamate 5-semialdehyde + L-glutamate; N-succinyl-(2S,6S)-2,6-diaminopimelate + 2-oxoglutarate = (S)-2-succinylamino-6-oxoheptanedioate + L-glutamate
- ArgE, Acetylornithine deacetylase (COG0624; EC 3.5.1.16): SF0450 (NP_706397.4, 385 aa), SF2514 (NP_708310.1, 375 aa), SF4034 (NP_709757.2, 383 aa)
  N(2)-acetyl-L-ornithine + H2O = L-ornithine + acetate
- CarA, Carbamoylphosphate synthase small subunit (COG0505; EC 6.3.5.5): SF0029 (NP_705988.2, 382 aa)
  hydrogencarbonate + L-glutamine + 2 ATP + H2O = carbamoyl phosphate + L-glutamate + 2 ADP + phosphate + 2 H(+)
- CarB, Carbamoylphosphate synthase large subunit (COG0458; EC 6.3.5.5): SF0030 (NP_705989.1, 1073 aa)
  hydrogencarbonate + L-glutamine + 2 ATP + H2O = carbamoyl phosphate + L-glutamate + 2 ADP + phosphate + 2 H(+)
- ArgF, Ornithine carbamoyltransferase (COG0078; EC 2.1.3.3): SF4235 (NP_709947.1, 337 aa)
  carbamoyl phosphate + L-ornithine = L-citrulline + phosphate + H(+)
- ArgG, Argininosuccinate synthase (COG0137; EC 6.3.4.5): SF3213 (NP_708973.1, 447 aa)
  L-citrulline + L-aspartate + ATP = 2-(N(omega)-L-arginino)succinate + AMP + diphosphate + H(+)
- ArgH, Argininosuccinate lyase (COG0165; EC 4.3.2.1): SF4037 (NP_709760.1, 457 aa)
  2-(N(omega)-L-arginino)succinate = fumarate + L-arginine
Not found in this genome: ArgJ (COG1364)
